Protoporphyrin-IX biosynthesis in Polaribacter vadi

Class: Porphyrin-containing compound metabolism. Proteins placed by automatic annotation (unreviewed entries).

Sub-pathway: 5-aminolevulinate from L-glutamyl-tRNA(Glu)
Step 1 of 2: glutamyl-tRNA reductase (EC 1.2.1.70). Genes: hemA (LPB3_07780, A0A1B8TXH4)
  (S)-4-amino-5-oxopentanoate + tRNA(Glu) + NADP(+) = L-glutamyl-tRNA(Glu) + NADPH + H(+) [RHEA:12344]
Step 2 of 2: glutamate-1-semialdehyde 2,1-aminomutase (EC 5.4.3.8). Genes: hemL (LPB3_07795, A0A1B8TXV9)
  (S)-4-amino-5-oxopentanoate = 5-aminolevulinate [RHEA:14265]

Sub-pathway: coproporphyrinogen-III from 5-aminolevulinate
Step 1 of 4: porphobilinogen synthase (EC 4.2.1.24). Genes: LPB3_07790 (A0A1B8TXK4)
  2 5-aminolevulinate = porphobilinogen + 2 H2O + H(+) [RHEA:24064]
Step 4 of 4: uroporphyrinogen decarboxylase (EC 4.1.1.37). Genes: hemE (LPB3_07805, A0A1B8TXB5)
  uroporphyrinogen III + 4 H(+) = coproporphyrinogen III + 4 CO2 [RHEA:19865]

Sub-pathway: protoporphyrinogen-IX from coproporphyrinogen-III (AdoMet route)
Step 1 of 1: coproporphyrinogen dehydrogenase (EC 1.3.98.3). Genes: LPB3_08985 (A0A1B8TY67)
  coproporphyrinogen III + 2 S-adenosyl-L-methionine = protoporphyrinogen IX + 2 5'-deoxyadenosine + 2 L-methionine + 2 CO2 [RHEA:15425]

Sub-pathway: protoporphyrin-IX from protoporphyrinogen-IX
Step 1 of 1. Genes: LPB3_07755 (A0A1B8TX98)
  protoporphyrinogen IX + 3 A = protoporphyrin IX + 3 AH2 [RHEA:62000]
